EMBL GEMs Micromonospora rhizosphaerae DSM 45431: Histidine metabolism
Organism: Micromonospora rhizosphaerae DSM 45431
17 reactions and 21 genes.
The model file names no subsystems; reactions are grouped by the subsystem or pathway that their identifiers have in BiGG, VMH, KEGG or MetaCyc, so a group may be only a fragment of its pathway.

1. Allantoate amidinohydrolase  reversible (ALLTAHr), EC 3.5.3.4
   Allantoate + H2O <=> (-)-Ureidoglycolate + Urea  (cytosol)
   Genes: WP_091339475.1 or WP_091345106.1

2. Phosphoribosylpyrophosphate synthetase (PRPPS), EC 2.7.6.1
   ATP + Alpha-D-Ribose 5-phosphate <=> AMP + H+ + 5-Phospho-alpha-D-ribose 1-diphosphate  (cytosol)
   Genes: WP_091338150.1 or WP_091347506.1

3. ATP phosphoribosyltransferase (ATPPRT), EC 2.4.2.17
   ATP + 5-Phospho-alpha-D-ribose 1-diphosphate => Diphosphate + 1-(5-Phosphoribosyl)-ATP  (cytosol)
   Genes: WP_091341669.1

4. Phosphoribosyl-ATP pyrophosphatase (PRATPP), EC 3.6.1.31
   H2O + 1-(5-Phosphoribosyl)-ATP => H+ + Diphosphate + 1-(5-Phosphoribosyl)-AMP  (cytosol)
   Genes: WP_091341666.1

5. Phosphoribosyl-AMP cyclohydrolase (PRAMPC), EC 3.5.4.19
   H2O + 1-(5-Phosphoribosyl)-AMP => 1-(5-Phosphoribosyl)-5-[(5-phosphoribosylamino)methylideneamino]imidazole-4-carboxamide  (cytosol)
   Genes: WP_091346098.1

6. 1-(5-phosphoribosyl)-5-[(5-phosphoribosylamino)methylideneamino)imidazole-4-carboxamide isomerase (PRMICI), EC 5.3.1.16
   1-(5-Phosphoribosyl)-5-[(5-phosphoribosylamino)methylideneamino]imidazole-4-carboxamide <=> 5-[(5-phospho-1-deoxyribulos-1-ylamino)methylideneamino]-1-(5-phosphoribosyl)imidazole-4-carboxamide  (cytosol)
   Genes: WP_091346143.1

7. Imidazole-glycerol-3-phosphate synthase (IG3PS), EC 4.1.3.-
   L-Glutamine + 5-[(5-phospho-1-deoxyribulos-1-ylamino)methylideneamino]-1-(5-phosphoribosyl)imidazole-4-carboxamide => 5-Amino-1-(5-Phospho-D-ribosyl)imidazole-4-carboxamide + D-erythro-1-(Imidazol-4-yl)glycerol 3-phosphate + L-Glutamate + H+  (cytosol)
   Genes: WP_091346131.1

8. Imidazoleglycerol-phosphate dehydratase (IGPDH), EC 4.2.1.19
   D-erythro-1-(Imidazol-4-yl)glycerol 3-phosphate => H2O + 3-(Imidazol-4-yl)-2-oxopropyl phosphate  (cytosol)
   Genes: WP_091346149.1

9. Histidinol-phosphate transaminase (HSTPT), EC 2.6.1.9
   L-Glutamate + 3-(Imidazol-4-yl)-2-oxopropyl phosphate => 2-Oxoglutarate + L-Histidinol phosphate  (cytosol)
   Genes: WP_091336206.1 or WP_091346152.1 or WP_091347081.1

10. Histidinol-phosphatase (HISTP), EC 3.1.3.15
   H2O + L-Histidinol phosphate => L-Histidinol + Phosphate  (cytosol)
   Genes: WP_091342879.1 or WP_091348786.1

11. Histidinol dehydrogenase (HISTD), EC 1.1.1.23
   H2O + L-Histidinol + 2 NAD+ => 3 H+ + L-Histidine + 2 NADH  (cytosol)
   Genes: WP_091346155.1

12. Histidase r (HISDr), EC 4.3.1.3
   L-Histidine => Ammonium + Urocanate  (cytosol)
   Genes: WP_091339465.1

13. Urocanase (URCN), EC 4.2.1.49
   H2O + Urocanate => 4-Imidazolone-5-propanoate  (cytosol)
   Genes: WP_091339478.1

14. Imidazolonepropionase (IZPN), EC 3.5.2.7
   H2O + 4-Imidazolone-5-propanoate => H+ + N-Formimidoyl-L-glutamate  (cytosol)
   Genes: WP_091339468.1

15. Formimidoylglutamase (FGLU), EC 3.5.3.8
   H+ + H2O + N-Formimidoyl-L-glutamate => L-Glutamate + Formamide  (cytosol)
   Genes: WP_091342618.1

16. FORGLUIH, EC 3.5.3.13
   2 H+ + H2O + N-Formimidoyl-L-glutamate => Ammonia + N-Formyl-L-glutamate  (cytosol)
   Genes: WP_091339471.1

17. N-Formyl-L-glutamate amidohydrolase (NFORGLUAH), EC 3.5.1.68
   H2O + N-Formyl-L-glutamate => Formate + L-Glutamate + 2 H+  (cytosol)

Genes: WP_091339475.1, WP_091345106.1, WP_091341669.1, WP_091342618.1, WP_091339471.1, WP_091339465.1, WP_091346155.1, WP_091342879.1, WP_091348786.1, WP_091336206.1, WP_091346152.1, WP_091347081.1, WP_091346131.1, WP_091346149.1, WP_091339468.1, WP_091346098.1, WP_091341666.1, WP_091346143.1, WP_091338150.1, WP_091347506.1, WP_091339478.1